Pathway: MAPK signaling pathway - Thamnophis sirtalis (common garter snake)
KEGG pathway tsr04010
Organism: Thamnophis sirtalis (common garter snake) (Eukaryotes > Animals > Reptiles > Squamata)
Derived from the reference map by orthology, which does not show that the pathway is active here.
Only part of this genome's gene assignments is listed here.
Class: Environmental Information Processing > Signal transduction

Interactions and regulation (reference wiring, genes placed by orthology)
  Key: -> activation, -| inhibition, => induced expression, =| repressed expression, --- binding, -+- dissociation, ..> indirect effect, -/- lost interaction, ... state change.
  3',5'-Cyclic AMP -> RAPGEF2; PRKACA/PRKACB
  RAPGEF2 -> HRAS group (HRAS, KRAS, NRAS, RRAS, RRAS2, MRAS, 106538715 [KRAS])
  HRAS group -> BRAF; RAF1; ARAF
  HRAS group is linked to MAP3K1 (relation type not given)
  ARAF -> MAP2K1; MAP2K2 (phosphorylation)
  MAP2K2 phosphorylates MAPK3/MAPK1
  MAPK3/MAPK1 --- LAMTOR3
  MAPK3/MAPK1 phosphorylates MAPT, STMN1, 106540727 [PLA2G4]/106547743 [PLA2G4], MKNK1/MKNK2/106547378 [MKNK], RPS6KA3/RPS6KA1/RPS6KA2, ELK1, ELK4 and the complex of MYC + MAX
  LAMTOR3 --- MAP2K1; MAP2K2
  MAP2K1 phosphorylates MAPK3/MAPK1
  RPS6KA3/RPS6KA1/RPS6KA2 phosphorylates ATF4
  MKNK1/MKNK2/106547378 [MKNK] phosphorylates ATF4
  RAF1 phosphorylates MAP2K1 and MAP2K2
  BRAF phosphorylates MAP2K1 and MAP2K2
  MAP3K1 phosphorylates CHUK/IKBKB, MAP2K1 and MAP2K2
  CHUK/IKBKB ..> NFKB1 group (NFKB1, NFKB2, RELA, 106548335 [NFKB1])
  PRKACA/PRKACB phosphorylates RAP1A/RAP1B
  RAP1A/RAP1B -> BRAF
  Diacylglycerol -> PRKCA/PRKCB/PRKCG; PRKACA/PRKACB
  PRKCA/PRKCB/PRKCG phosphorylates HRAS group and RAF1
  CACNA1A group (CACNA1A, CACNA1D, CACNA1G, CACNA1I, CACNA1S, CACNA2D2, CACNA2D3, CACNA2D4, CACNB1, CACNB2, CACNB3, CACNB4, CACNG1, CACNG2, CACNG3, CACNG4, CACNG5, CACNG6, CACNG7, CACNG8, 106544410 [CACNA1D], 106555908 [CACNB3]) is linked to RASGRF1/RASGRF2 and RASGRP1/RASGRP3 via Calcium cation
  RASGRP1/RASGRP3 -> HRAS group
  RASGRF1/RASGRF2 -> HRAS group
  EGF group (EGF, TGFA, AREG, FGF2, FGF20, FGF10, FGF9, FGF22, FGF8, FGF3, FGF4, FGF18, FGF16, FGF7, FGF19, FGF21, NGF, BDNF, NTF3, NTF4, INS, IGF1, IGF2, PDGFB, PDGFC, PDGFD, CSF1, KITLG, FLT3LG, VEGFA, PGF, VEGFC, HGF, ANGPT1, ANGPT2, EFNA5, EFNA2, GDNF, NRTN, ARTN, 106555130 [EGF], 106543057 [EREG], 106543552 [IGF1], 106551621 [PGF]) -> EGFR group (EGFR, ERBB2, ERBB3, FGFR1, FGFR2, FGFR3, FGFR4, NGFR, NTRK1, NTRK2, INSR, IGF1R, PDGFRB, CSF1R, KIT, FLT1, FLT4, MET, TEK, RET, 106542652 [NGFR], 106555187 [IGF1R], 106556266 [KIT], 106550713 [FLT1])
  GNA12/GNG12 -> RASA2
  RASA2 -| HRAS group
  SOS2 --- GRB2
  SOS2 -> HRAS group
  GRB2 --- EGFR group
  RASA1 -| HRAS group
  PTPRR group (PTPRR, PTPN5, PTPN7, DUSP3) -| MAPK3/MAPK1 (dephosphorylation)
  DUSP1 group (DUSP1, DUSP7, DUSP2, DUSP5, DUSP8, DUSP4, DUSP16, DUSP6, DUSP9, DUSP10, 106553224 [DUSP10]) -| MAPK3/MAPK1 (dephosphorylation)
  HSPA8 group (HSPA8, 106540330 [HSPA1_6_8], 106540331 [HSPA1_6_8], 106545120 [HSPA1_6_8]) -| MAPK8/MAPK10/MAPK9
  MAPK8/MAPK10/MAPK9 --- CRK/CRKL/106546560 [CRK]
  MAPK8/MAPK10/MAPK9 phosphorylates JUN/FOS, JUND, ELK1 and 106537915 [TP53]
  MAPK8/MAPK10/MAPK9 -| NFATC1; NFATC3 (phosphorylation)
  PPP3CC/PPP3CA/PPP3R1 dephosphorylates NFATC1 and NFATC3
  the complex of SRF + ELK4 + ELK1 => FOS
  SRF --- ELK1; ELK4
  RAC1 group (RAC1, RAC3, CDC42, RAC2) -> MAP3K1; PAK2
  PAK2 phosphorylates MAP3K2/MAP3K3/106545629 [MAP3K3]
  NRK/MAP4K4 phosphorylates MAP3K1
  MAP4K3 phosphorylates MAP3K1
  MAP3K9/MAP3K21 phosphorylates MAP2K7
  MAP2K7 phosphorylates MAPK8/MAPK10/MAPK9
  MAP3K8 phosphorylates MAP3K14, CHUK/IKBKB, MAP2K1 and MAP2K2
  MAP3K14 ..> NFKB1 group
  MAP3K14 phosphorylates CHUK/IKBKB
  PPM1A -| MAP2K6; MAP2K7 (dephosphorylation)
  MAP2K6 phosphorylates MAPK14 group (MAPK14, MAPK13, MAPK12, MAPK11)
  MAPK14 group phosphorylates ATF2, ELK1, 106537915 [TP53], ELK4, DDIT3, MAX, MEF2C, MAPKAPK5, MAPKAPK2/MAPKAPK3 and RPS6KA5/RPS6KA4
  RPS6KA5/RPS6KA4 phosphorylates ATF4
  MAPKAPK2/MAPKAPK3 phosphorylates HSPB1 and ATF4
  MAPKAPK5 phosphorylates HSPB1
  MAPK8IP1 --- MAPK8/MAPK10/MAPK9; MAP2K7; MAP3K11
  MAP3K11 phosphorylates MAP2K7
  DUSP7 group (DUSP7, DUSP2, DUSP5, DUSP8, DUSP4, DUSP16, DUSP9, DUSP10, 106553224 [DUSP10]) -| MAPK8/MAPK10/MAPK9; MAPK14 group (dephosphorylation)
  MECOM -| MAPK8/MAPK10/MAPK9
  106544675 [IL1B] -> 106538453 [IL1RAP]
  106538453 [IL1RAP] -> MYD88
  MYD88 -> IRAK1/IRAK4
  IRAK1/IRAK4 -> TRAF6 (indirect effect)
  TRAF6 --- TAB1
  TAB1 -> MAP3K7
  MAP3K7 phosphorylates MAP3K14, CHUK/IKBKB, MAP2K6 and NLK/106545367 [NLK]
  TGFB1 group (TGFB1, TGFB2, TGFB3, 106539344 [TGFB2]) -> TGFBR2/TGFBR1/106543204 [TGFBR2]
  TGFBR2/TGFBR1/106543204 [TGFBR2] -> DAXX
  DAXX -> MAP3K5
  MAP3K5 phosphorylates MAP2K6
  TRADD -> TRAF2
  TRADD -> CASP3 (indirect effect)
  CASP3 -> STK4/STK3; PAK2; MAP3K1
  TRAF2 -> MAP4K2; MAP3K5; MAP3K1; TAB1
  MAP3K12/MAP3K13 phosphorylates MAP2K7
  MAP3K20/106546812 [ZAK] phosphorylates MAP2K7
  MAP3K6 phosphorylates MAP2K6
  AKT1/AKT2/AKT3 -| MAP3K5 (phosphorylation)
  PTPRR group -| MAPK8/MAPK10/MAPK9; MAPK14 group (dephosphorylation)
  GADD45G/GADD45B/GADD45A -> MAP3K4
  MAP3K4 -> MAP2K6 (phosphorylation)
  TAB2 --- TRAF6
  TAB2 -> MAP3K7
  ECSIT --- TRAF6
  PPM1B -| MAP3K7 (dephosphorylation)
  PPP5C -| MAP3K5 (dephosphorylation)
  MAP2K5 phosphorylates MAPK7
  MAPK7 phosphorylates NR4A1

Genes
  CASP3 (106539846): caspase 3 [K02187; EC 3.4.22.56]
  DAXX (106551464): death-associated protein 6 [K02308]
  NFKB1 (106545771): nuclear factor NF-kappa-B p105 subunit-like [K02580]
  106548335: nuclear factor NF-kappa-B p105 subunit-like [K02580]
  NGF (106539191): beta-nerve growth factor [K02582]
  106542652: tumor necrosis factor receptor superfamily member 16-like [K02583]
  NGFR (106554795): tumor necrosis factor receptor superfamily member 16-like [K02583]
  NGFR (106556013): tumor necrosis factor receptor superfamily member 16 isoform X1 [K02583]
  PRKCA (106538799): protein kinase C alpha type [K02677; EC 2.7.11.13]
  HRAS (106544570): GTPase HRas [K02833]
  SOS2 (106545945): son of sevenless homolog 2 [K03099]
  106544745: tumor necrosis factor superfamily, member 2 [K03156]
  TRADD (106548314): tumor necrosis factor receptor type 1-associated DEATH domain protein [K03171]
  TRAF2 (106541963): TNF receptor-associated factor 2 [K03173; EC 2.3.2.27]
  TRAF6 (106556967): TNF receptor-associated factor 6 [K03175; EC 2.3.2.27]
  NTRK1 (106540381): high affinity nerve growth factor receptor-like [K03176; EC 2.7.10.1]
  106540330: heat shock 70 kDa protein II-like [K03283]
  106540331: heat shock 70 kDa protein-like [K03283]
  106545120: heat shock cognate 71 kDa protein-like [K03283]
  HSPA8 (106557335): heat shock cognate 71 kDa protein [K03283]
  CACNA1A (106547348): voltage-dependent calcium channel P/Q type alpha-1A [K04344]
  PRKACA (106544707): cAMP-dependent protein kinase catalytic subunit alpha-like [K04345; EC 2.7.11.11]
  PRKACB (106555867): cAMP-dependent protein kinase catalytic subunit beta isoform X1 [K04345; EC 2.7.11.11]
  GNA12 (106543761): guanine nucleotide-binding protein subunit alpha-12 [K04346]
  GNG12 (106548938): guanine nucleotide-binding protein G(I)/G(S)/G(O) subunit gamma-12 [K04347]
  PPP3CC (106539720): serine/threonine-protein phosphatase 2B catalytic subunit gamma isoform [K04348; EC 3.1.3.16]
  PPP3CC (106552175): serine/threonine-protein phosphatase 2B catalytic subunit [K04348; EC 3.1.3.16]
  PPP3CA (106556026): serine/threonine-protein phosphatase 2B catalytic subunit [K04348; EC 3.1.3.16]
  RASGRF1 (106556996): ras-specific guanine nucleotide-releasing factor 1 isoform X1 [K04349]
  RASGRP1 (106550700): RAS guanyl-releasing protein 1 [K04350]
  RASA1 (106554534): Ras GTPase-activating protein 1 [K04352]
  RAP1A (106550518): Ras-related protein Rap-1A [K04353]
  BDNF (106544765): brain-derived neurotrophic factor [K04355]
  NTF3 (106540409): neurotrophin 3 [K04356]
  EGF (106554022): epidermal growth factor [K04357]
  106555130: epidermal growth factor [K04357]
  FGF20 (106538537): fibroblast growth factor 20 [K04358]
  FGF10 (106543519): fibroblast growth factor 10 [K04358]
  FGF9 (106544293): fibroblast growth factor 9 [K04358]
  FGF22 (106545598): fibroblast growth factor [K04358]
  FGF8 (106549061): fibroblast growth factor 8 [K04358]
  FGF3 (106549292): fibroblast growth factor 3 [K04358]
  FGF4 (106549294): fibroblast growth factor 4 [K04358]
  FGF18 (106549816): fibroblast growth factor 18 [K04358]
  FGF16 (106551644): fibroblast growth factor 16 [K04358]
  FGF7 (106552933): fibroblast growth factor 7 [K04358]
  NTRK2 (106556809): BDNF\/NT-3 growth factors receptor [K04360; EC 2.7.10.1]
  EGFR (106539158): epidermal growth factor receptor [K04361; EC 2.7.10.1]
  FGFR1 (106545617): fibroblast growth factor receptor 1 isoform X1 [K04362; EC 2.7.10.1]
  GRB2 (106553913): growth factor receptor-bound protein 2 [K04364]
  BRAF (106550529): serine/threonine-protein kinase B-raf isoform X1 [K04365; EC 2.7.11.1]
  RAF1 (106541257): RAF proto-oncogene serine\/threonine-protein kinase-like [K04366; EC 2.7.11.1]
  RAF1 (106542299): RAF proto-oncogene serine/threonine-protein kinase [K04366; EC 2.7.11.1]
  MAP2K1 (106549118): dual specificity mitogen-activated protein kinase kinase 1 [K04368; EC 2.7.12.2]
  MAP2K2 (106555305): dual specificity mitogen-activated protein kinase kinase 2 [K04369; EC 2.7.12.2]
  LAMTOR3 (106550343): ragulator complex protein LAMTOR3 [K04370]
  MAPK3 (106539801): mitogen-activated protein kinase 1-like [K04371; EC 2.7.11.24]
  MAPK1 (106554657): mitogen-activated protein kinase 1 [K04371; EC 2.7.11.24]
  106547378: MAP kinase-interacting serine\/threonine-protein kinase 2-like [K04372; EC 2.7.11.1]
  MKNK1 (106548571): MAP kinase-interacting serine\/threonine-protein kinase 1 isoform X1 [K04372; EC 2.7.11.1]
  MKNK2 (106555696): MAP kinase-interacting serine\/threonine-protein kinase 2-like [K04372; EC 2.7.11.1]
  RPS6KA3 (106541750): ribosomal protein S6 kinase alpha-3 [K04373; EC 2.7.11.1]
  RPS6KA1 (106546185): ribosomal protein S6 kinase alpha-1 [K04373; EC 2.7.11.1]
  RPS6KA3 (106553190): ribosomal protein S6 kinase alpha-3 isoform X1 [K04373; EC 2.7.11.1]
  RPS6KA2 (106556931): ribosomal protein S6 kinase alpha-2 [K04373; EC 2.7.11.1]
  ATF4 (106550401): cyclic AMP-dependent transcription factor ATF-4 [K04374]
  ELK1 (106551261): ETS domain-containing protein Elk-1 [K04375]
  ELK4 (106553872): ETS domain-containing protein Elk-4 [K04376]
  MYC (106542510): myc proto-oncogene protein [K04377]
  SRF (106551835): serum response factor isoform X1 [K04378]
  FOS (106545095): proto-oncogene c-Fos [K04379]
  MAPT (106545992): microtubule-associated protein tau [K04380]
  STMN1 (106539690): stathmin 1 [K04381]
  106543204: TGF-beta receptor type-2-like [K04388; EC 2.7.11.30]
  TGFBR2 (106547952): TGF-beta receptor type-2 [K04388; EC 2.7.11.30]
  FASLG (106553443): tumor necrosis factor ligand superfamily member 6-like [K04389]
  RAC1 (106538277): ras-related C3 botulinum toxin substrate 1 [K04392]
  RAC3 (106551143): ras-related C3 botulinum toxin substrate 3 [K04392]
  CDC42 (106554373): cell division control protein 42 homolog [K04393]
  GADD45G (106543845): growth arrest and DNA-damage-inducible protein [K04402]
  GADD45B (106544847): growth arrest and DNA-damage-inducible protein [K04402]
  GADD45A (106548942): growth arrest and DNA-damage-inducible protein [K04402]
  TAB1 (106551715): TGF-beta-activated kinase 1 and MAP3K7-binding protein 1 isoform X1 [K04403]
  TAB2 (106552457): TGF-beta-activated kinase 1 and MAP3K7-binding protein 2 isoform X1 [K04404]
  ECSIT (106540968): evolutionarily conserved signaling intermediate in Toll pathway, mitochondrial [K04405]
  MAP4K3 (106548401): mitogen-activated protein kinase kinase kinase kinase 3 isoform X1 [K04406; EC 2.7.11.1]
  NRK (106544456): nik-related protein kinase [K04407; EC 2.7.11.1]
  MAP4K4 (106549312): mitogen-activated protein kinase kinase kinase kinase 4 [K04407; EC 2.7.11.1]
  PAK2 (106554254): serine/threonine-protein kinase PAK 2 [K04410; EC 2.7.11.1]
  STK4 (106538332): serine\/threonine-protein kinase 4 [K04411]
  STK3 (106544547): serine\/threonine-protein kinase 3 [K04412]
  MAP4K2 (106546904): mitogen-activated protein kinase kinase kinase kinase 2-like [K04414; EC 2.7.11.1]
  MAP3K8 (106548362): mitogen-activated protein kinase kinase kinase 8 isoform X1 [K04415; EC 2.7.11.25]
  MAP3K1 (106540861): mitogen-activated protein kinase kinase kinase 1 [K04416; EC 2.7.11.25]
  MAP3K9 (106550204): mitogen-activated protein kinase kinase kinase 9-like isoform X1 [K04417; EC 2.7.11.25]
  MAP3K11 (106550493): mitogen-activated protein kinase kinase kinase 11 [K04419; EC 2.7.11.25]
  MAP3K2 (106548568): mitogen-activated protein kinase kinase kinase 2 [K04420; EC 2.7.11.25]
  MAP3K3 (106540521): mitogen-activated protein kinase kinase kinase 3 isoform X1 [K04421; EC 2.7.11.25]
  106545629: LOW QUALITY PROTEIN: mitogen-activated protein kinase kinase kinase 3-like [K04421; EC 2.7.11.25]
  MAP3K13 (106544597): mitogen-activated protein kinase kinase kinase 13 [K04422; EC 2.7.11.25]
  MAP3K12 (106549757): mitogen-activated protein kinase kinase kinase 12 [K04423; EC 2.7.11.25]
  106546812: mitogen-activated protein kinase kinase kinase MLT-like [K04424; EC 2.7.11.25]
  MAP3K20 (106554890): LOW QUALITY PROTEIN: mitogen-activated protein kinase kinase kinase MLT [K04424; EC 2.7.11.25]
  MAP3K6 (106548273): mitogen-activated protein kinase kinase kinase 6 [K04425; EC 2.7.11.25]
  MAP3K5 (106554087): mitogen-activated protein kinase kinase kinase 5 isoform X1 [K04426; EC 2.7.11.25]
  MAP3K7 (106549515): mitogen-activated protein kinase kinase kinase 7 isoform X1 [K04427; EC 2.7.11.25]
  MAP3K4 (106549188): mitogen-activated protein kinase kinase kinase 4 isoform X1 [K04428; EC 2.7.11.25]
  MAP2K7 (106547907): dual specificity mitogen-activated protein kinase kinase 7 isoform X1 [K04431; EC 2.7.12.2]
  MAP2K6 (106543486): dual specificity mitogen-activated protein kinase kinase 6 [K04433; EC 2.7.12.2]
  MAPK8IP1 (106544139): mitogen-activated protein kinase 8 interacting protein 1 [K04434]
  FLNA (106549701): filamin-A-like [K04437]
  CRK (106543399): adapter molecule crk [K04438]
  106546560: C-crk adapter molecule crk [K04438]
  CRKL (106554137): crk-like protein [K04438]
  ARRB2 (106556221): beta-arrestin-2 [K04439]
  MAPK8 (106539258): mitogen-activated protein kinase 8 isoform X1 [K04440; EC 2.7.11.24]
  MAPK10 (106547350): mitogen-activated protein kinase 10 isoform X1 [K04440; EC 2.7.11.24]
  MAPK9 (106550161): mitogen-activated protein kinase 9 isoform X1 [K04440; EC 2.7.11.24]
  MAPK14 (106539166): mitogen-activated protein kinase 14 isoform X1 [K04441; EC 2.7.11.24]
  MAPK13 (106539167): mitogen-activated protein kinase 13 [K04441; EC 2.7.11.24]
  MAPK12 (106539876): mitogen-activated protein kinase 12 isoform X1 [K04441; EC 2.7.11.24]
  MAPK11 (106556039): mitogen-activated protein kinase 11-like [K04441; EC 2.7.11.24]
  MAPKAPK5 (106553611): MAP kinase-activated protein kinase 5 [K04442; EC 2.7.11.1]
  MAPKAPK2 (106544613): MAP kinase-activated protein kinase 2 [K04443; EC 2.7.11.1]
  MAPKAPK3 (106551121): MAP kinase-activated protein kinase 3 isoform X1 [K04444; EC 2.7.11.1]
  RPS6KA5 (106546533): ribosomal protein S6 kinase alpha-5 [K04445; EC 2.7.11.1]
  NFATC1 (106541363): nuclear factor of activated T-cells, cytoplasmic 1 [K04446]
  NFATC1 (106553775): nuclear factor of activated T-cells, cytoplasmic 1-like [K04446]
  JUN (106545185): transcription factor AP-1 [K04448]
  JUND (106548604): transcription factor jun-D-like [K04449]
  ATF2 (106548735): cyclic AMP-dependent transcription factor ATF-2 isoform X1 [K04450]
  106537915: cellular tumor antigen p53-like [K04451]
  DDIT3 (106552745): DNA damage-inducible transcript 3 protein isoform X1 [K04452]
  MAX (106538905): protein max isoform X1 [K04453]
  MEF2C (106540273): myocyte-specific enhancer factor 2C isoform X1 [K04454]
  HSPB1 (106542810): heat shock protein beta-1 [K04455]
  AKT1 (106541029): RAC-alpha serine\/threonine-protein kinase [K04456; EC 2.7.11.1]
  AKT2 (106541072): RAC-beta serine/threonine-protein kinase [K04456; EC 2.7.11.1]
  AKT3 (106541379): RAC-gamma serine/threonine-protein kinase [K04456; EC 2.7.11.1]
  PPM1A (106553416): protein phosphatase 1A [K04457; EC 3.1.3.16]
  PTPRR (106541998): receptor-type tyrosine-protein phosphatase R [K04458; EC 3.1.3.48]
  DUSP7 (106542519): dual specificity protein phosphatase [K04459; EC 3.1.3.16, 3.1.3.48]
  DUSP2 (106544474): dual specificity protein phosphatase [K04459; EC 3.1.3.16, 3.1.3.48]
  DUSP5 (106545854): dual specificity protein phosphatase [K04459; EC 3.1.3.16, 3.1.3.48]
  DUSP8 (106549897): dual specificity protein phosphatase [K04459; EC 3.1.3.16, 3.1.3.48]
  DUSP4 (106550409): dual specificity protein phosphatase [K04459; EC 3.1.3.16, 3.1.3.48]
  DUSP16 (106555373): dual specificity protein phosphatase [K04459; EC 3.1.3.16, 3.1.3.48]
  PPP5C (106539729): serine/threonine-protein phosphatase 5 [K04460; EC 3.1.3.16]
  PPM1B (106538451): protein phosphatase 1B [K04461; EC 3.1.3.16]
  MECOM (106556923): MDS1 and EVI1 complex locus protein EVI1 isoform X1 [K04462; EC 2.1.1.367]
  MAP2K5 (106538564): dual specificity mitogen-activated protein kinase kinase 5 isoform X1 [K04463; EC 2.7.12.2]
  MAPK7 (106557409): mitogen-activated protein kinase 7 [K04464; EC 2.7.11.24]
  NR4A1 (106556937): nuclear receptor subfamily 4 group A member 1 [K04465]
  MAP3K14 (106542520): mitogen-activated protein kinase kinase kinase 14 [K04466; EC 2.7.11.25]
  CHUK (106548462): inhibitor of nuclear factor kappa-B kinase subunit alpha [K04467; EC 2.7.11.10]
  NLK (106543078): serine/threonine-protein kinase NLK isoform X1 [K04468; EC 2.7.11.24]
  106545367: serine\/threonine-protein kinase NLK2-like isoform X1 [K04468; EC 2.7.11.24]
  NFKB2 (106555264): nuclear factor NF-kappa-B p100 subunit [K04469]
  106544675: interleukin 1 beta [K04519]
  INS (106547000): insulin [K04526]
  INSR (106546257): insulin receptor [K04527; EC 2.7.10.1]
  TGFBR1 (106538373): TGF-beta receptor type-1 [K04674; EC 2.7.11.30]
  106538453: interleukin 1 receptor accessory protein [K04723]
  MYD88 (106539892): myeloid differentiation primary response protein MyD88 [K04729]
  IRAK1 (106543646): interleukin-1 receptor-associated kinase 1 [K04730; EC 2.7.11.1]
  IRAK4 (106556721): interleukin-1 receptor-associated kinase 4-like [K04733; EC 2.7.11.1]
  RELA (106556843): transcription factor p65 [K04735]
  106544410: voltage-dependent calcium channel L type alpha-1D [K04851]
  CACNA1D (106555246): voltage-dependent calcium channel L type alpha-1D [K04851]
  CACNA1G (106552424): voltage-dependent calcium channel T type alpha-1G [K04854]
  CACNA1I (106539454): voltage-dependent calcium channel T type alpha-1I [K04856]
  CACNA1S (106549619): voltage-dependent calcium channel L type alpha-1S [K04857]
  CACNA2D2 (106542392): voltage-dependent calcium channel alpha-2/delta-2 [K04859]
  CACNA2D3 (106553921): voltage-dependent calcium channel alpha-2/delta-3 [K04860]
  CACNA2D4 (106540675): voltage-dependent calcium channel alpha-2/delta-4 [K04861]
  CACNB1 (106551158): voltage-dependent calcium channel beta-1 [K04862]
  CACNB2 (106545850): voltage-dependent calcium channel beta-2 [K04863]
  CACNB3 (106551155): voltage-dependent calcium channel beta-3 [K04864]
  106555908: voltage-dependent calcium channel beta-3 [K04864]
  CACNB4 (106550522): voltage-dependent calcium channel beta-4 [K04865]
  CACNG1 (106542959): voltage-dependent calcium channel gamma-1 [K04866]
  CACNG1 (106544575): voltage-dependent calcium channel gamma-1 [K04866]
  CACNG2 (106555650): voltage-dependent calcium channel gamma-2 [K04867]
  CACNG3 (106550287): voltage-dependent calcium channel gamma-3 [K04868]
  CACNG4 (106550358): voltage-dependent calcium channel gamma-4 [K04869]
  CACNG5 (106545541): voltage-dependent calcium channel gamma-5 [K04870]
  CACNG6 (106538072): voltage-dependent calcium channel gamma-6 [K04871]
  CACNG7 (106538070): voltage-dependent calcium channel gamma-7 [K04872]
  CACNG8 (106538071): voltage-dependent calcium channel gamma-8 [K04873]
  ERBB2 (106538863): receptor tyrosine-protein kinase erbB-2 [K05083; EC 2.7.10.1]
  ERBB3 (106555502): receptor tyrosine-protein kinase erbB-3 [K05084; EC 2.7.10.1]
  IGF1R (106545511): insulin-like growth factor 1 receptor [K05087; EC 2.7.10.1]
  106555187: insulin-like growth factor 1 receptor [K05087; EC 2.7.10.1]
  PDGFRB (106547766): platelet-derived growth factor receptor beta [K05089; EC 2.7.10.1]
  CSF1R (106547767): macrophage colony-stimulating factor 1 receptor [K05090; EC 2.7.10.1]
  KIT (106550391): mast/stem cell growth factor receptor Kit-like [K05091; EC 2.7.10.1]
  106556266: mast/stem cell growth factor receptor Kit-like [K05091; EC 2.7.10.1]
  FGFR2 (106554429): fibroblast growth factor receptor 2-like [K05093; EC 2.7.10.1]
  FGFR3 (106555648): fibroblast growth factor receptor 3-like [K05094; EC 2.7.10.1]
  FGFR4 (106540885): fibroblast growth factor receptor 4 [K05095; EC 2.7.10.1]
  FLT1 (106546359): vascular endothelial growth factor receptor 1 [K05096; EC 2.7.10.1]
  106550713: vascular endothelial growth factor receptor kdr-like [K05096; EC 2.7.10.1]
  FLT4 (106538654): vascular endothelial growth factor receptor 3 isoform X1 [K05097; EC 2.7.10.1]
  MET (106557423): hepatocyte growth factor receptor [K05099; EC 2.7.10.1]
  TEK (106545353): angiopoietin-1 receptor [K05121; EC 2.7.10.1]
  RET (106555050): proto-oncogene tyrosine-protein kinase receptor Ret [K05126; EC 2.7.10.1]
  VEGFA (106549397): vascular endothelial growth factor A isoform X1 [K05448]
  VEGFC (106541238): vascular endothelial growth factor C [K05449]
  PDGFC (106541330): platelet derived growth factor C/D [K05450]
  PDGFD (106551812): platelet-derived growth factor D [K05450]
  GDNF (106554313): glial cell derived neurotrophic factor [K05452]
  CSF1 (106551233): macrophage colony-stimulating factor 1 isoform X1 [K05453]
  FLT3LG (106538698): fms-related tyrosine kinase 3 ligand [K05454]
  IGF1 (106542973): insulin-like growth factor 1 [K05459]
  106543552: insulin-like growth factor 1 [K05459]
  HGF (106554702): hepatocyte growth factor [K05460]
  KITLG (106551302): KIT ligand [K05461]
  EFNA5 (106539849): ephrin-A [K05462]
  EFNA2 (106555786): ephrin-A [K05462]
  ANGPT1 (106550219): angiopoietin 1 [K05465]
  ANGPT2 (106552299): angiopoietin 2 [K05466]
  PPP3R1 (106545814): calcineurin subunit B type 1 [K06268]
  IKBKB (106550867): inhibitor of nuclear factor kappa-B kinase subunit beta-like isoform X1 [K07209; EC 2.7.11.10]
  106538715: GTPase KRas [K07827]
  KRAS (106556456): GTPase KRas [K07827]
  NRAS (106556469): GTPase NRas [K07828]
  RRAS (106548361): ras-related protein R-Ras [K07830]
  RRAS2 (106549375): ras-related protein R-Ras2 isoform X1 [K07830]
  MRAS (106539618): ras-related protein M-Ras [K07831]
  RAP1B (106545246): ras-related protein Rap-1b [K07836]
  RAC2 (106551146): Ras-related C3 botulinum toxin substrate 2 [K07860]
  RAPGEF2 (106550917): rap guanine nucleotide exchange factor 2 [K08018]
  RASA2 (106541866): Ras GTPase-activating protein 2 [K08053]
  TGFA (106542615): transforming growth factor, alpha [K08774]
  ARAF (106553001): serine\/threonine-protein kinase A-Raf-like [K08845; EC 2.7.11.1]
  AREG (106543050): amphiregulin [K09782]
  106543057: epiregulin [K09784]
  RASGRF2 (106551898): Ras-specific guanine nucleotide-releasing factor 2 [K12326]
  RASGRP3 (106543020): RAS guanyl-releasing protein 3 [K12362]
  NTF4 (106547919): neurotrophin 4 [K12457]
  TGFB1 (106551445): transforming growth factor beta-1 [K13375]
  TGFB2 (106538869): transforming growth factor beta-2 [K13376]
  106539344: transforming growth factor beta-2 [K13376]
  TGFB3 (106545079): transforming growth factor beta-3 [K13377]
  IGF2 (106544616): insulin-like growth factor 2 [K13769]
  106540727: cytosolic phospholipase A2 gamma-like [K16342; EC 3.1.1.4]
  106547743: cytosolic phospholipase A2 zeta-like [K16342; EC 3.1.1.4]
  RPS6KA4 (106550944): ribosomal protein S6 kinase alpha-4 [K16510; EC 2.7.11.1]
  PGF (106541647): placenta growth factor [K16859]
  106551621: placenta growth factor [K16859]
  NFATC3 (106547095): nuclear factor of activated T-cells, cytoplasmic 3-like [K17333]
  PDGFB (106544589): platelet-derived growth factor subunit B [K17386]
  MAP3K21 (106541826): mitogen-activated protein kinase kinase kinase MLK4 isoform X1 [K17534; EC 2.7.11.25]
  DUSP3 (106538499): dual specificity protein phosphatase 3 [K17614; EC 3.1.3.16, 3.1.3.48]
  PTPN5 (106542427): tyrosine-protein phosphatase non-receptor type 5 [K18018; EC 3.1.3.48]
  PTPN7 (106539178): tyrosine-protein phosphatase non-receptor type 7 [K18019; EC 3.1.3.48]
  FGF2 (106542651): fibroblast growth factor 2 [K18497]
  DUSP9 (106549359): dual specificity protein phosphatase 9 [K18498; EC 3.1.3.16, 3.1.3.48]
  PRKCB (106544999): protein kinase C beta type [K19662; EC 2.7.11.13]
  PRKCG (106538053): protein kinase C gamma type [K19663; EC 2.7.11.13]
  DUSP10 (106538673): dual specificity protein phosphatase 10 [K20216; EC 3.1.3.16, 3.1.3.48]
  106553224: dual specificity protein phosphatase 10 [K20216; EC 3.1.3.16, 3.1.3.48]
  DUSP1 (106540028): dual specificity protein phosphatase 1 [K21278; EC 3.1.3.16, 3.1.3.48]
  DUSP6 (106551711): dual specificity protein phosphatase 6 [K21946; EC 3.1.3.16, 3.1.3.48]
  FGF21 (106538689): fibroblast growth factor 21 [K22429]
  FGF19 (106546689): fibroblast growth factor 19 [K22603]
  NRTN (106551382): neurturin [K25414]
  ARTN (106546779): artemin [K25415]
